L-phenylalanine biosynthesis in Mesorhizobium kowhaii

Class: Amino-acid biosynthesis. Proteins placed by automatic annotation (unreviewed entries).

Sub-pathway: phenylpyruvate from prephenate
Step 1 of 1: prephenate dehydratase (EC 4.2.1.51). Genes: B5V02_13685 (A0A2W7C4H5)
  prephenate + H(+) = 3-phenylpyruvate + CO2 + H2O [RHEA:21648]
